# Degradation of flavonoids - Rhodococcus ruber
KEGG pathway rrz00946
Organism: Rhodococcus ruber (Prokaryotes > Bacteria > Actinomycetota > Rhodococcus)
Projected from a reference pathway through KEGG orthologs, so not all of it need apply to this organism.
Class: Metabolism > Biosynthesis of other secondary metabolites

Flavonoids are polyphenolic compounds with the C6-C3-C6 skeleton structure. Natural flavonoids, including their O-glycoside and C-glycoside forms, are synthesized as plant secondary metabolites and thus ubiquitously found in foods of plant origin. Because of the potential health benefits of dietary flavonoids, there has been much interest in characterizing the involvement of gut microbiome and identifying key metabolites and their interactions. For example, equol metabolized from soy products is known to have estrogenic activity.

Reactions:
  Daidzin => Daidzein. Daidzin + H2O <=> Daidzein + beta-D-Glucose (R13051, EC 3.2.1.21). Catalysed by beta-glucosidase: CS378_04640.
  Genistin => Genistein. Genistin + H2O <=> Genistein + beta-D-Glucose (R13052, EC 3.2.1.21). Catalysed by beta-glucosidase: CS378_04640.
  Isoquercitrin => Quercetin. Isoquercitrin + H2O <=> Quercetin + beta-D-Glucose (R13065, EC 3.2.1.21). Catalysed by beta-glucosidase: CS378_04640.
  Naringenin 7-O-beta-D-glucoside => Naringenin. Naringenin 7-O-beta-D-glucoside + H2O <=> Naringenin + beta-D-Glucose (R13081, EC 3.2.1.21). Catalysed by beta-glucosidase: CS378_04640.
